Fatty acid biosynthesis - Telmatocola sphagniphila
KEGG pathway tsph00061
Organism: Telmatocola sphagniphila (Prokaryotes > Bacteria > Planctomycetota > Telmatocola)
Projected from a reference pathway through KEGG orthologs, so not all of it need apply to this organism.
Class: Metabolism > Lipid metabolism

[Fatty acid biosynthesis, elongation (module M00083, complete in this genome)]
(1) Acetyl-[acyl-carrier protein] + Malonyl-[acyl-carrier protein] => Acetoacetyl-[acp]. Acetyl-[acyl-carrier protein] + Malonyl-[acyl-carrier protein] <=> Acetoacetyl-[acp] + CO2 + Acyl-carrier protein (R04355, EC 2.3.1.179). Catalysed by 3-oxoacyl-[acyl-carrier-protein] synthase II: fabF (KIH39_05035), KIH39_16340, KIH39_20360, KIH39_20850, KIH39_20855.
(2) Acetoacetyl-[acp] <=> (3R)-3-Hydroxybutanoyl-[acyl-carrier protein]. (3R)-3-Hydroxybutanoyl-[acyl-carrier protein] + NADP+ <=> Acetoacetyl-[acp] + NADPH + H+ (R04533, EC 1.1.1.100). Catalysed by 3-oxoacyl-[acyl-carrier protein] reductase: KIH39_02545, KIH39_13630, fabG (KIH39_20835).
(3) (3R)-3-Hydroxybutanoyl-[acyl-carrier protein] <=> But-2-enoyl-[acyl-carrier protein]. (3R)-3-Hydroxybutanoyl-[acyl-carrier protein] <=> But-2-enoyl-[acyl-carrier protein] + H2O (R04428, EC 4.2.1.59). Catalysed by 3-hydroxyacyl-[acyl-carrier-protein] dehydratase: KIH39_03075, KIH39_20830, KIH39_20845.
(4) But-2-enoyl-[acyl-carrier protein] <=> Butyryl-[acp]. Butyryl-[acp] + NAD+ <=> But-2-enoyl-[acyl-carrier protein] + NADH + H+ (R04429, EC 1.3.1.9). Catalysed by enoyl-[acyl-carrier protein] reductase I: KIH39_21330. Alternatively: Butyryl-[acp] + NADP+ <=> But-2-enoyl-[acyl-carrier protein] + NADPH + H+ (R04430, EC 1.3.1.10). Catalysed by enoyl-[acyl-carrier protein] reductase I: KIH39_21330.
(5) Butyryl-[acp] + Malonyl-[acyl-carrier protein] => 3-Oxohexanoyl-[acp]. Butyryl-[acp] + Malonyl-[acyl-carrier protein] <=> 3-Oxohexanoyl-[acp] + CO2 + Acyl-carrier protein (R04952, EC 2.3.1.179). Catalysed by 3-oxoacyl-[acyl-carrier-protein] synthase II: fabF, KIH39_16340, KIH39_20360, KIH39_20850, KIH39_20855.
(6) 3-Oxohexanoyl-[acp] <=> (3R)-3-Hydroxyhexanoyl-[acyl-carrier protein]. (3R)-3-Hydroxyhexanoyl-[acyl-carrier protein] + NADP+ <=> 3-Oxohexanoyl-[acp] + NADPH + H+ (R04953, EC 1.1.1.100). Catalysed by 3-oxoacyl-[acyl-carrier protein] reductase: KIH39_02545, KIH39_13630, fabG.
(7) (3R)-3-Hydroxyhexanoyl-[acyl-carrier protein] <=> trans-Hex-2-enoyl-[acp]. (3R)-3-Hydroxyhexanoyl-[acyl-carrier protein] <=> trans-Hex-2-enoyl-[acp] + H2O (R04954, EC 4.2.1.59). Catalysed by 3-hydroxyacyl-[acyl-carrier-protein] dehydratase: KIH39_03075, KIH39_20830, KIH39_20845.
(8) trans-Hex-2-enoyl-[acp] <=> Hexanoyl-[acp]. Hexanoyl-[acp] + NAD+ <=> trans-Hex-2-enoyl-[acp] + NADH + H+ (R04955, EC 1.3.1.9). Catalysed by enoyl-[acyl-carrier protein] reductase I: KIH39_21330. Alternatively: Hexanoyl-[acp] + NADP+ <=> trans-Hex-2-enoyl-[acp] + NADPH + H+ (R04956, EC 1.3.1.10). Catalysed by enoyl-[acyl-carrier protein] reductase I: KIH39_21330.
(9) Hexanoyl-[acp] + Malonyl-[acyl-carrier protein] => 3-Oxooctanoyl-[acp]. Hexanoyl-[acp] + Malonyl-[acyl-carrier protein] <=> 3-Oxooctanoyl-[acp] + CO2 + Acyl-carrier protein (R04957, EC 2.3.1.179). Catalysed by 3-oxoacyl-[acyl-carrier-protein] synthase II: fabF, KIH39_16340, KIH39_20360, KIH39_20850, KIH39_20855.
(10) 3-Oxooctanoyl-[acp] <=> (3R)-3-Hydroxyoctanoyl-[acyl-carrier protein]. (3R)-3-Hydroxyoctanoyl-[acyl-carrier protein] + NADP+ <=> 3-Oxooctanoyl-[acp] + NADPH + H+ (R04536, EC 1.1.1.100). Catalysed by 3-oxoacyl-[acyl-carrier protein] reductase: KIH39_02545, KIH39_13630, fabG.
(11) (3R)-3-Hydroxyoctanoyl-[acyl-carrier protein] <=> trans-Oct-2-enoyl-[acp]. (3R)-3-Hydroxyoctanoyl-[acyl-carrier protein] <=> trans-Oct-2-enoyl-[acp] + H2O (R04537, EC 4.2.1.59). Catalysed by 3-hydroxyacyl-[acyl-carrier-protein] dehydratase: KIH39_03075, KIH39_20830, KIH39_20845.
(12) trans-Oct-2-enoyl-[acp] <=> Octanoyl-[acp]. Octanoyl-[acp] + NAD+ <=> trans-Oct-2-enoyl-[acp] + NADH + H+ (R04958, EC 1.3.1.9). Catalysed by enoyl-[acyl-carrier protein] reductase I: KIH39_21330. Alternatively: Octanoyl-[acp] + NADP+ <=> trans-Oct-2-enoyl-[acp] + NADPH + H+ (R04959, EC 1.3.1.10). Catalysed by enoyl-[acyl-carrier protein] reductase I: KIH39_21330.
(13) Octanoyl-[acp] + Malonyl-[acyl-carrier protein] => 3-Oxodecanoyl-[acp]. Octanoyl-[acp] + Malonyl-[acyl-carrier protein] <=> 3-Oxodecanoyl-[acp] + CO2 + Acyl-carrier protein (R04960, EC 2.3.1.179). Catalysed by 3-oxoacyl-[acyl-carrier-protein] synthase II: fabF, KIH39_16340, KIH39_20360, KIH39_20850, KIH39_20855.
(14) 3-Oxodecanoyl-[acp] <=> (3R)-3-Hydroxydecanoyl-[acyl-carrier protein]. (3R)-3-Hydroxydecanoyl-[acyl-carrier protein] + NADP+ <=> 3-Oxodecanoyl-[acp] + NADPH (R04534, EC 1.1.1.100). Catalysed by 3-oxoacyl-[acyl-carrier protein] reductase: KIH39_02545, KIH39_13630, fabG.
(15) (3R)-3-Hydroxydecanoyl-[acyl-carrier protein] <=> trans-Dec-2-enoyl-[acp]. (3R)-3-Hydroxydecanoyl-[acyl-carrier protein] <=> trans-Dec-2-enoyl-[acp] + H2O (R04535, EC 4.2.1.59). Catalysed by 3-hydroxyacyl-[acyl-carrier-protein] dehydratase: KIH39_03075, KIH39_20830, KIH39_20845.
(16) trans-Dec-2-enoyl-[acp] <=> Decanoyl-[acp]. Decanoyl-[acp] + NAD+ <=> trans-Dec-2-enoyl-[acp] + NADH + H+ (R04961, EC 1.3.1.9). Catalysed by enoyl-[acyl-carrier protein] reductase I: KIH39_21330. Alternatively: Decanoyl-[acp] + NADP+ <=> trans-Dec-2-enoyl-[acp] + NADPH + H+ (R04962, EC 1.3.1.10). Catalysed by enoyl-[acyl-carrier protein] reductase I: KIH39_21330.
(17) Decanoyl-[acp] + Malonyl-[acyl-carrier protein] => 3-Oxododecanoyl-[acp]. Decanoyl-[acp] + Malonyl-[acyl-carrier protein] <=> 3-Oxododecanoyl-[acp] + CO2 + Acyl-carrier protein (R04963, EC 2.3.1.179). Catalysed by 3-oxoacyl-[acyl-carrier-protein] synthase II: fabF, KIH39_16340, KIH39_20360, KIH39_20850, KIH39_20855.
(18) 3-Oxododecanoyl-[acp] <=> (3R)-3-Hydroxydodecanoyl-[acyl-carrier protein]. (3R)-3-Hydroxydodecanoyl-[acyl-carrier protein] + NADP+ <=> 3-Oxododecanoyl-[acp] + NADPH + H+ (R04964, EC 1.1.1.100). Catalysed by 3-oxoacyl-[acyl-carrier protein] reductase: KIH39_02545, KIH39_13630, fabG.
(19) (3R)-3-Hydroxydodecanoyl-[acyl-carrier protein] <=> trans-Dodec-2-enoyl-[acp]. (3R)-3-Hydroxydodecanoyl-[acyl-carrier protein] <=> trans-Dodec-2-enoyl-[acp] + H2O (R04965, EC 4.2.1.59). Catalysed by 3-hydroxyacyl-[acyl-carrier-protein] dehydratase: KIH39_03075, KIH39_20830, KIH39_20845.
(20) trans-Dodec-2-enoyl-[acp] <=> Dodecanoyl-[acyl-carrier protein]. Dodecanoyl-[acyl-carrier protein] + NAD+ <=> trans-Dodec-2-enoyl-[acp] + NADH + H+ (R04724, EC 1.3.1.9). Catalysed by enoyl-[acyl-carrier protein] reductase I: KIH39_21330. Alternatively: Dodecanoyl-[acyl-carrier protein] + NADP+ <=> trans-Dodec-2-enoyl-[acp] + NADPH + H+ (R04725, EC 1.3.1.10). Catalysed by enoyl-[acyl-carrier protein] reductase I: KIH39_21330.
(21) Dodecanoyl-[acyl-carrier protein] + Malonyl-[acyl-carrier protein] => 3-Oxotetradecanoyl-[acp]. Dodecanoyl-[acyl-carrier protein] + Malonyl-[acyl-carrier protein] <=> 3-Oxotetradecanoyl-[acp] + CO2 + Acyl-carrier protein (R04726, EC 2.3.1.179). Catalysed by 3-oxoacyl-[acyl-carrier-protein] synthase II: fabF, KIH39_16340, KIH39_20360, KIH39_20850, KIH39_20855.
(22) 3-Oxotetradecanoyl-[acp] <=> (3R)-3-Hydroxytetradecanoyl-[acyl-carrier protein]. (3R)-3-Hydroxytetradecanoyl-[acyl-carrier protein] + NADP+ <=> 3-Oxotetradecanoyl-[acp] + NADPH + H+ (R04566, EC 1.1.1.100). Catalysed by 3-oxoacyl-[acyl-carrier protein] reductase: KIH39_02545, KIH39_13630, fabG.
(23) (3R)-3-Hydroxytetradecanoyl-[acyl-carrier protein] <=> trans-Tetradec-2-enoyl-[acp]. (3R)-3-Hydroxytetradecanoyl-[acyl-carrier protein] <=> trans-Tetradec-2-enoyl-[acp] + H2O (R04568, EC 4.2.1.59). Catalysed by 3-hydroxyacyl-[acyl-carrier-protein] dehydratase: KIH39_03075, KIH39_20830, KIH39_20845.
(24) trans-Tetradec-2-enoyl-[acp] <=> Tetradecanoyl-[acp]. Tetradecanoyl-[acp] + NAD+ <=> trans-Tetradec-2-enoyl-[acp] + NADH + H+ (R04966, EC 1.3.1.9). Catalysed by enoyl-[acyl-carrier protein] reductase I: KIH39_21330. Alternatively: Tetradecanoyl-[acp] + NADP+ <=> trans-Tetradec-2-enoyl-[acp] + NADPH + H+ (R04967, EC 1.3.1.10). Catalysed by enoyl-[acyl-carrier protein] reductase I: KIH39_21330.
(25) Tetradecanoyl-[acp] + Malonyl-[acyl-carrier protein] => 3-Oxohexadecanoyl-[acp]. Tetradecanoyl-[acp] + Malonyl-[acyl-carrier protein] <=> 3-Oxohexadecanoyl-[acp] + CO2 + Acyl-carrier protein (R04968, EC 2.3.1.179). Catalysed by 3-oxoacyl-[acyl-carrier-protein] synthase II: fabF, KIH39_16340, KIH39_20360, KIH39_20850, KIH39_20855.
(26) 3-Oxohexadecanoyl-[acp] <=> (3R)-3-Hydroxypalmitoyl-[acyl-carrier protein]. (3R)-3-Hydroxypalmitoyl-[acyl-carrier protein] + NADP+ <=> 3-Oxohexadecanoyl-[acp] + NADPH + H+ (R04543, EC 1.1.1.100). Catalysed by 3-oxoacyl-[acyl-carrier protein] reductase: KIH39_02545, KIH39_13630, fabG.
(27) (3R)-3-Hydroxypalmitoyl-[acyl-carrier protein] <=> trans-Hexadec-2-enoyl-[acp]. (3R)-3-Hydroxypalmitoyl-[acyl-carrier protein] <=> trans-Hexadec-2-enoyl-[acp] + H2O (R04544, EC 4.2.1.59). Catalysed by 3-hydroxyacyl-[acyl-carrier-protein] dehydratase: KIH39_03075, KIH39_20830, KIH39_20845.
(28) trans-Hexadec-2-enoyl-[acp] <=> Hexadecanoyl-[acp]. Hexadecanoyl-[acp] + NAD+ <=> trans-Hexadec-2-enoyl-[acp] + NADH + H+ (R04969, EC 1.3.1.9). Catalysed by enoyl-[acyl-carrier protein] reductase I: KIH39_21330. Alternatively: Hexadecanoyl-[acp] + NADP+ <=> trans-Hexadec-2-enoyl-[acp] + NADPH + H+ (R04970, EC 1.3.1.10). Catalysed by enoyl-[acyl-carrier protein] reductase I: KIH39_21330.

[Fatty acid biosynthesis, initiation (module M00082, complete in this genome)]
(1) Acetyl-CoA <=> Malonyl-CoA. ATP + Acetyl-CoA + HCO3- <=> ADP + Orthophosphate + Malonyl-CoA (R00742, EC 6.4.1.2). Catalysed by acetyl-CoA carboxylase, biotin carboxylase subunit: accC (KIH39_19000); acetyl-CoA carboxylase carboxyl transferase subunit alpha: KIH39_16890; acetyl-CoA carboxylase carboxyl transferase subunit beta: accD (KIH39_00675); acetyl-CoA carboxylase biotin carboxyl carrier protein: accB (KIH39_19005).
(2) Malonyl-CoA => Malonyl-[acyl-carrier protein]. Malonyl-CoA + Acyl-carrier protein <=> CoA + Malonyl-[acyl-carrier protein] (R01626, EC 2.3.1.39). Catalysed by [acyl-carrier-protein] S-malonyltransferase: fabD (KIH39_05045).
(3) From the substrate of step 1: Acetyl-CoA => Acetyl-[acyl-carrier protein]. Reaction R01624. No gene is listed for this step.
(4) Acetyl-[acyl-carrier protein] + Malonyl-[acyl-carrier protein] => Acetoacetyl-[acp]. Reaction R04355 (fabF, KIH39_16340, KIH39_20360, KIH39_20850, KIH39_20855), as in step 1 of module M00083.
  Alternative to steps 3-4: Acetyl-CoA + Malonyl-[acyl-carrier protein] => Acetoacetyl-[acp]. Acetyl-CoA + Malonyl-[acyl-carrier protein] <=> Acetoacetyl-[acp] + CoA + CO2 (R10707, EC 2.3.1.180). Catalysed by 3-oxoacyl-[acyl-carrier-protein] synthase III: KIH39_00360, KIH39_13925.

[Further reactions]
  Acyl-[acyl-carrier protein] + Malonyl-[acyl-carrier protein] => 3-Oxoacyl-[acyl-carrier protein]. Acyl-[acyl-carrier protein] + Malonyl-[acyl-carrier protein] <=> 3-Oxoacyl-[acyl-carrier protein] + CO2 + Acyl-carrier protein (R02768, EC 2.3.1.179). Catalysed by 3-oxoacyl-[acyl-carrier-protein] synthase II: fabF, KIH39_16340, KIH39_20360, KIH39_20850, KIH39_20855.
  3-Oxoacyl-[acyl-carrier protein] <=> (3R)-3-Hydroxyacyl-[acyl-carrier protein]. (3R)-3-Hydroxyacyl-[acyl-carrier protein] + NADP+ <=> 3-Oxoacyl-[acyl-carrier protein] + NADPH + H+ (R02767, EC 1.1.1.100). Catalysed by 3-oxoacyl-[acyl-carrier protein] reductase: KIH39_02545, KIH39_13630, fabG.
  (3R)-3-Hydroxyacyl-[acyl-carrier protein] <=> trans-2,3-Dehydroacyl-[acyl-carrier protein]. (3R)-3-Hydroxyacyl-[acyl-carrier protein] <=> trans-2,3-Dehydroacyl-[acyl-carrier protein] + H2O (R10208, EC 4.2.1.59). Catalysed by 3-hydroxyacyl-[acyl-carrier-protein] dehydratase: KIH39_03075, KIH39_20830, KIH39_20845.
  trans-2,3-Dehydroacyl-[acyl-carrier protein] <=> Acyl-[acyl-carrier protein]. Acyl-[acyl-carrier protein] + NAD+ <=> trans-2,3-Dehydroacyl-[acyl-carrier protein] + NADH + H+ (R01403, EC 1.3.1.9). Catalysed by enoyl-[acyl-carrier protein] reductase I: KIH39_21330.
  trans-2,3-Dehydroacyl-[acyl-carrier protein] <=> Acyl-[acyl-carrier protein]. Acyl-[acyl-carrier protein] + NADP+ <=> trans-2,3-Dehydroacyl-[acyl-carrier protein] + NADPH + H+ (R01404, EC 1.3.1.10). Catalysed by enoyl-[acyl-carrier protein] reductase I: KIH39_21330.
  Hexadecanoyl-[acp] + Malonyl-[acyl-carrier protein] => 3-Oxostearoyl-[acp]. Hexadecanoyl-[acp] + Malonyl-[acyl-carrier protein] <=> 3-Oxostearoyl-[acp] + Acyl-carrier protein + CO2 (R07762, EC 2.3.1.179). Catalysed by 3-oxoacyl-[acyl-carrier-protein] synthase II: fabF, KIH39_16340, KIH39_20360, KIH39_20850, KIH39_20855.
  3-Oxostearoyl-[acp] <=> (3R)-3-Hydroxyoctadecanoyl-[acyl-carrier protein]. 3-Oxostearoyl-[acp] + NADPH + H+ <=> (3R)-3-Hydroxyoctadecanoyl-[acyl-carrier protein] + NADP+ (R07763, EC 1.1.1.100). Catalysed by 3-oxoacyl-[acyl-carrier protein] reductase: KIH39_02545, KIH39_13630, fabG.
  (3R)-3-Hydroxyoctadecanoyl-[acyl-carrier protein] <=> (2E)-Octadecenoyl-[acp]. (3R)-3-Hydroxyoctadecanoyl-[acyl-carrier protein] <=> (2E)-Octadecenoyl-[acp] + H2O (R07764, EC 2.3.1.-, 4.2.1.-). Catalysed by 3-hydroxyacyl-[acyl-carrier-protein] dehydratase: KIH39_03075, KIH39_20830, KIH39_20845.
  (2E)-Octadecenoyl-[acp] <=> Octadecanoyl-[acyl-carrier protein]. (2E)-Octadecenoyl-[acp] + NADH + H+ <=> Octadecanoyl-[acyl-carrier protein] + NAD+ (R07765, EC 1.3.1.9). Catalysed by enoyl-[acyl-carrier protein] reductase I: KIH39_21330.
  Octadecanoyl-[acyl-carrier protein] => Oleoyl-[acyl-carrier protein]. Octadecanoyl-[acyl-carrier protein] + 2 Reduced ferredoxin + Oxygen + 2 H+ <=> Oleoyl-[acyl-carrier protein] + 2 Oxidized ferredoxin + 2 H2O (R03370, EC 1.14.19.2). Catalysed by acyl-[acyl-carrier protein] desaturase: KIH39_13380.
  Hexadecanoyl-[acp] => Hexadecenoyl-[acyl-carrier protein]. Hexadecanoyl-[acp] + 2 Reduced ferredoxin + Oxygen + 2 H+ <=> Hexadecenoyl-[acyl-carrier protein] + 2 Oxidized ferredoxin + 2 H2O (R08161, EC 1.14.19.2). Catalysed by acyl-[acyl-carrier protein] desaturase: KIH39_13380.

[Compounds on the reference map, across all species]
Acetyl-CoA; Malonyl-CoA; Palmitoyl-CoA; Acyl-[acyl-carrier protein]; Acyl-carrier protein; Hexadecanoic acid; Malonate; Long-chain fatty acid; 3-Oxoacyl-[acyl-carrier protein]; trans-2,3-Dehydroacyl-[acyl-carrier protein]; (9Z)-Octadecenoic acid; Oleoyl-[acyl-carrier protein]; Malonyl-[acyl-carrier protein]; (3R)-3-Hydroxyacyl-[acyl-carrier protein]; Octadecanoic acid; Decanoic acid; Dodecanoic acid; Long-chain acyl-CoA; Acetyl-[acyl-carrier protein]; Octadecanoyl-[acyl-carrier protein]; cis-Dec-3-enoyl-[acp]; But-2-enoyl-[acyl-carrier protein]; (3R)-3-Hydroxybutanoyl-[acyl-carrier protein]; (3R)-3-Hydroxydecanoyl-[acyl-carrier protein]; (3R)-3-Hydroxyoctanoyl-[acyl-carrier protein]; (3R)-3-Hydroxypalmitoyl-[acyl-carrier protein]; (3R)-3-Hydroxytetradecanoyl-[acyl-carrier protein]; Dodecanoyl-[acyl-carrier protein]; Acetoacetyl-[acp]; Butyryl-[acp]; 3-Oxohexanoyl-[acp]; (3R)-3-Hydroxyhexanoyl-[acyl-carrier protein]; trans-Hex-2-enoyl-[acp]; Hexanoyl-[acp]; 3-Oxooctanoyl-[acp]; trans-Oct-2-enoyl-[acp]; Octanoyl-[acp]; 3-Oxodecanoyl-[acp]; trans-Dec-2-enoyl-[acp]; Decanoyl-[acp]; 3-Oxododecanoyl-[acp]; (3R)-3-Hydroxydodecanoyl-[acyl-carrier protein]; trans-Dodec-2-enoyl-[acp]; 3-Oxotetradecanoyl-[acp]; trans-Tetradec-2-enoyl-[acp]; Tetradecanoyl-[acp]; 3-Oxohexadecanoyl-[acp]; trans-Hexadec-2-enoyl-[acp]; Hexadecanoyl-[acp]; Octanoic acid; Tetradecanoic acid; (9Z)-Hexadecenoic acid; 3-Oxostearoyl-[acp]; (3R)-3-Hydroxyoctadecanoyl-[acyl-carrier protein]; (2E)-Octadecenoyl-[acp]; Hexadecenoyl-[acyl-carrier protein]; Long-chain acyl-[acyl-carrier protein]; n-7 Unsaturated acyl-[acyl-carrier protein]

[Modules complete in this genome]
  Fatty acid biosynthesis, initiation (M00082)
  Fatty acid biosynthesis, elongation (M00083)

[Related pathways]
  Citrate cycle (TCA cycle); Fatty acid degradation; Mycolic acid biosynthesis; beta-Alanine metabolism; Glycerolipid metabolism; Glycerophospholipid metabolism; Pyruvate metabolism; Lipoic acid metabolism
